UDP-4-deoxy-4-formamido-beta-L-arabinose biosynthesis in Xenorhabdus eapokensis

Class: Nucleotide-sugar biosynthesis. Proteins placed by automatic annotation (unreviewed entries).

Sub-pathway: UDP-4-deoxy-4-formamido-beta-L-arabinose from UDP-alpha-D-glucuronate
Step 1 of 3: UDP-4-amino-4-deoxy-L-arabinose formyltransferase (EC 2.1.2.13); UDP-glucuronic acid oxidase (UDP-4-keto-hexauronic acid decarboxylating) (EC 1.1.1.305). Genes: arnA (Xedl_00256, A0A1Q5TZW7)
  UDP-4-amino-4-deoxy-beta-L-arabinose + (6R)-10-formyltetrahydrofolate = UDP-4-deoxy-4-formamido-beta-L-arabinose + (6S)-5,6,7,8-tetrahydrofolate + H(+) [RHEA:24706]
  UDP-alpha-D-glucuronate + NAD(+) = UDP-beta-L-threo-pentopyranos-4-ulose + CO2 + NADH [RHEA:24702]
Step 2 of 3: UDP-4-amino-4-deoxy-L-arabinose aminotransferase (EC 2.6.1.87). Genes: arnB (Xedl_00254, A0A1Q5TZW4)
  UDP-4-amino-4-deoxy-beta-L-arabinose + 2-oxoglutarate = UDP-beta-L-threo-pentopyranos-4-ulose + L-glutamate [RHEA:24710]
